Porphyrin metabolism - Natronomonas salina
KEGG pathway nsal00860
Organism: Natronomonas salina (Prokaryotes > Archaea > Methanobacteriota > Natronomonas)
Genes are placed on KEGG's reference pathway by orthology. The organism may not use every step.
Class: Metabolism > Metabolism of cofactors and vitamins

Heme biosynthesis, archaea, siroheme => heme (module M00847, complete in this genome)
(1) Siroheme => 12,18-Didecarboxysiroheme. Siroheme <=> 12,18-Didecarboxysiroheme + 2 CO2 (R12000, EC 4.1.1.111). Catalysed by siroheme decarboxylase: HWV07_18080, HWV07_17050.
(2) 12,18-Didecarboxysiroheme <=> Fe-coproporphyrin III (R12001). Catalysed by Fe-coproporphyrin III synthase: HWV07_19160.
(3) Fe-coproporphyrin III => Heme. Fe-coproporphyrin III + 2 S-Adenosyl-L-methionine <=> Heme + 2 CO2 + 2 5'-Deoxyadenosine + 2 L-Methionine (R12002, EC 1.3.98.6). Catalysed by AdoMet-dependent heme synthase: HWV07_19180. Alternatively: Fe-coproporphyrin III + 2 Hydrogen peroxide <=> Heme + 2 CO2 + 4 H2O (R11522, EC 1.3.98.5). Catalysed by hydrogen peroxide-dependent heme synthase: HWV07_07400.

Cobalamin biosynthesis, anaerobic, uroporphyrinogen III => sirohydrochlorin => cobyrinate a,c-diamide (module M00924, partly present)
(1) Uroporphyrinogen III => Precorrin 2. 2 S-Adenosyl-L-methionine + Uroporphyrinogen III <=> 2 S-Adenosyl-L-homocysteine + Precorrin 2 (R03194, EC 2.1.1.107). Catalysed by uroporphyrin-III C-methyltransferase: cobA (HWV07_07845).
(2) Precorrin 2 => Sirohydrochlorin. Precorrin 2 + NAD+ <=> Sirohydrochlorin + NADH + H+ (R03947, EC 1.3.1.76). Catalysed by precorrin-2 dehydrogenase: HWV07_17045.
(3) Sirohydrochlorin => Cobalt-sirohydrochlorin. Sirohydrochlorin + Cobalt ion <=> Cobalt-sirohydrochlorin + 2 H+ (R05807, EC 4.99.1.3). Catalysed by sirohydrochlorin cobaltochelatase: HWV07_03400, HWV07_12710.
(4) Cobalt-sirohydrochlorin => Cobalt-factor III. Cobalt-sirohydrochlorin + S-Adenosyl-L-methionine <=> Cobalt-factor III + S-Adenosyl-L-homocysteine (R05808, EC 2.1.1.151). Catalysed by precorrin-2/cobalt-factor-2 C20-methyltransferase: HWV07_12745.
(5) Cobalt-factor III => Cobalt-precorrin 4. S-Adenosyl-L-methionine + Cobalt-factor III + Reduced acceptor <=> S-Adenosyl-L-homocysteine + Cobalt-precorrin 4 + Acceptor (R11580, EC 2.1.1.272). Catalysed by precorrin-3B C17-methyltransferase / cobalt-factor III methyltransferase: cobJ (HWV07_12725), HWV07_12730.
(6) Cobalt-precorrin 4 => Cobalt-precorrin 5A. Cobalt-precorrin 4 + S-Adenosyl-L-methionine <=> Cobalt-precorrin 5A + S-Adenosyl-L-homocysteine (R05810, EC 2.1.1.271). Catalysed by precorrin-4/cobalt-precorrin-4 C11-methyltransferase: HWV07_12740.
(7) Cobalt-precorrin 5A => Cobalt-precorrin 5B. Cobalt-precorrin 5A + H2O <=> Cobalt-precorrin 5B + Acetaldehyde (R07772, EC 3.7.1.12). Catalysed by cobalt-precorrin 5A hydrolase: cbiG (HWV07_12735).
(8) Cobalt-precorrin 5B => Cobalt-precorrin 6. Reaction R07773. No gene is listed for this step.
(9) Cobalt-precorrin 6 => Cobalt-dihydro-precorrin 6. Reaction R05812. No gene is listed for this step.
(10) Cobalt-dihydro-precorrin 6 => Cobalt-precorrin 7. Cobalt-dihydro-precorrin 6 + S-Adenosyl-L-methionine <=> Cobalt-precorrin 7 + S-Adenosyl-L-homocysteine + CO2 (R07774, EC 2.1.1.196). Catalysed by cobalt-precorrin-6B (C15)-methyltransferase: cbiT (HWV07_12750).
(11) Cobalt-precorrin 7 => Cobalt-precorrin 8. Cobalt-precorrin 7 + S-Adenosyl-L-methionine <=> Cobalt-precorrin 8 + S-Adenosyl-L-homocysteine (R07775, EC 2.1.1.289). Catalysed by cobalt-precorrin-7 (C5)-methyltransferase: HWV07_12665.
(12) Cobalt-precorrin 8 <=> Cobyrinate (R05814, EC 5.4.99.60). Catalysed by precorrin-8X/cobalt-precorrin-8 methylmutase: HWV07_12670.
(13) Cobyrinate => Cob(II)yrinate a,c diamide. Cobyrinate + 2 L-Glutamine + 2 ATP + 2 H2O <=> Cob(II)yrinate a,c diamide + 2 L-Glutamate + 2 ADP + 2 Orthophosphate (R05815, EC 6.3.5.11). Catalysed by cobyrinic acid a,c-diamide synthase: HWV07_12645.

Heme biosynthesis, plants and bacteria, glutamate => heme (module M00121, partly present)
(1) L-Glutamate => L-Glutamyl-tRNA(Glu). tRNA(Glu) + L-Glutamate + ATP <=> L-Glutamyl-tRNA(Glu) + Diphosphate + AMP (R05578, EC 6.1.1.17). Catalysed by glutamyl-tRNA synthetase: HWV07_02405.
(2) L-Glutamyl-tRNA(Glu) => (S)-4-Amino-5-oxopentanoate. L-Glutamyl-tRNA(Glu) + NADPH + H+ <=> (S)-4-Amino-5-oxopentanoate + tRNA(Glu) + NADP+ (R04109, EC 1.2.1.70). Catalysed by glutamyl-tRNA reductase: HWV07_17040.
(3) (S)-4-Amino-5-oxopentanoate => 5-Aminolevulinate. 5-Aminolevulinate <=> (S)-4-Amino-5-oxopentanoate (R02272, EC 5.4.3.8). Catalysed by glutamate-1-semialdehyde 2,1-aminomutase: HWV07_07660.
(4) 5-Aminolevulinate => Porphobilinogen. 2 5-Aminolevulinate <=> Porphobilinogen + 2 H2O (R00036, EC 4.2.1.24). Catalysed by porphobilinogen synthase: hemB (HWV07_07620).
(5) Porphobilinogen => Hydroxymethylbilane. 4 Porphobilinogen + H2O <=> Hydroxymethylbilane + 4 Ammonia (R00084, EC 2.5.1.61). Catalysed by hydroxymethylbilane synthase: hemC (HWV07_07850).
(6) Hydroxymethylbilane => Uroporphyrinogen III. Hydroxymethylbilane <=> Uroporphyrinogen III + H2O (R03165, EC 4.2.1.75). Catalysed by uroporphyrinogen-III synthase: HWV07_07840.
(7) Uroporphyrinogen III => Coproporphyrinogen III. Uroporphyrinogen III <=> Coproporphyrinogen III + 4 CO2 (R03197, EC 4.1.1.37). Catalysed by uroporphyrinogen decarboxylase: hemE (HWV07_11265).
(8) Coproporphyrinogen III => Protoporphyrinogen IX. Reaction R03220 or R06895. No gene is listed for this step.
(9) Protoporphyrinogen IX => Protoporphyrin. Protoporphyrinogen IX + 3 Oxygen <=> Protoporphyrin + 3 Hydrogen peroxide (R03222, EC 1.3.3.4). Catalysed by protoporphyrinogen/coproporphyrinogen III oxidase: hemG (HWV07_11270).
(10) Protoporphyrin => Heme. Protoporphyrin + Fe2+ <=> Heme + 2 H+ (R00310, EC 4.98.1.1). Catalysed by protoporphyrin/coproporphyrin ferrochelatase: hemH (HWV07_11275).

Heme biosynthesis, bacteria, glutamyl-tRNA => coproporphyrin III => heme (module M00926, partly present)
(1) L-Glutamyl-tRNA(Glu) => (S)-4-Amino-5-oxopentanoate. Reaction R04109 (HWV07_17040), as in step 2 of module M00121.
(2) (S)-4-Amino-5-oxopentanoate => 5-Aminolevulinate. Reaction R02272 (HWV07_07660), as in step 3 of module M00121.
(3) 5-Aminolevulinate => Porphobilinogen. Reaction R00036 (hemB), as in step 4 of module M00121.
(4) Porphobilinogen => Hydroxymethylbilane. Reaction R00084 (hemC), as in step 5 of module M00121.
(5) Hydroxymethylbilane => Uroporphyrinogen III. Reaction R03165 (HWV07_07840), as in step 6 of module M00121.
(6) Uroporphyrinogen III => Coproporphyrinogen III. Reaction R03197 (hemE), as in step 7 of module M00121.
(7) Coproporphyrinogen III => Coproporphyrin III. Coproporphyrinogen III + 3 Oxygen <=> Coproporphyrin III + 3 Hydrogen peroxide (R04178, EC 1.3.3.15). Catalysed by protoporphyrinogen/coproporphyrinogen III oxidase: hemG.
(8) Coproporphyrin III => Fe-coproporphyrin III. Fe-coproporphyrin III + 2 H+ <=> Coproporphyrin III + Fe2+ (R11329, EC 4.99.1.9). Catalysed by protoporphyrin/coproporphyrin ferrochelatase: hemH.
(9) Fe-coproporphyrin III => Heme. Reaction R11522 (HWV07_07400), as in step 3 of module M00847.

Cobalamin biosynthesis, aerobic, uroporphyrinogen III => precorrin 2 => cobyrinate a,c-diamide (module M00925, partly present)
(1) Uroporphyrinogen III => Precorrin 2. Reaction R03194 (cobA), as in step 1 of module M00924.
(2) Precorrin 2 => Precorrin 3A. S-Adenosyl-L-methionine + Precorrin 2 <=> S-Adenosyl-L-homocysteine + Precorrin 3A + H+ (R03948, EC 2.1.1.130). Catalysed by precorrin-2/cobalt-factor-2 C20-methyltransferase: HWV07_12745.
(3) Precorrin 3A => Precorrin 3B. Reaction R05217. No gene is listed for this step.
(4) Precorrin 3B => Precorrin 4. S-Adenosyl-L-methionine + Precorrin 3B <=> S-Adenosyl-L-homocysteine + Precorrin 4 (R05180, EC 2.1.1.131). Catalysed by precorrin-3B C17-methyltransferase / cobalt-factor III methyltransferase: cobJ, HWV07_12730.
(5) Precorrin 4 => Precorrin 5. S-Adenosyl-L-methionine + Precorrin 4 <=> S-Adenosyl-L-homocysteine + Precorrin 5 (R05181, EC 2.1.1.133). Catalysed by precorrin-4/cobalt-precorrin-4 C11-methyltransferase: HWV07_12740.
(6) Precorrin 5 => Precorrin 6X. Reaction R05219. No gene is listed for this step.
(7) Precorrin 6X => Precorrin 6Y. Reaction R05150. No gene is listed for this step.
(8) Precorrin 6Y => Precorrin 8X. Reaction R05149. No gene is listed for this step.
(9) Precorrin 8X <=> Hydrogenobyrinate (R05177, EC 5.4.99.61). Catalysed by precorrin-8X/cobalt-precorrin-8 methylmutase: HWV07_12670.
(10) Hydrogenobyrinate => Hydrogenobyrinate a,c diamide. Hydrogenobyrinate + 2 L-Glutamine + 2 ATP + 2 H2O <=> Hydrogenobyrinate a,c diamide + 2 Orthophosphate + 2 L-Glutamate + 2 ADP (R05224, EC 6.3.5.9). Catalysed by cobyrinic acid a,c-diamide synthase: HWV07_12645.
(11) Hydrogenobyrinate a,c diamide => Cob(II)yrinate a,c diamide. Hydrogenobyrinate a,c diamide + Cobalt ion + ATP + H2O <=> Cob(II)yrinate a,c diamide + Orthophosphate + ADP + H+ (R05227, EC 6.6.1.2). Catalysed by cobaltochelatase CobN: cobN (HWV07_12675).

Cobalamin biosynthesis, cobyrinate a,c-diamide => cobalamin (module M00122, partly present)
(1) Cob(II)yrinate a,c diamide => Adenosyl cobyrinate a,c diamide. 2 ATP + 2 Cob(II)yrinate a,c diamide + [Reduced NADPH---hemoprotein reductase] <=> 2 Triphosphate + 2 Adenosyl cobyrinate a,c diamide + [Oxidized NADPH---hemoprotein reductase] (R12184, EC 2.5.1.17). Catalysed by cob(I)alamin adenosyltransferase: HWV07_19105; cob(I)alamin adenosyltransferase: HWV07_14205.
(2) Adenosyl cobyrinate a,c diamide => Adenosyl cobyrinate hexaamide. Adenosyl cobyrinate a,c diamide + 4 L-Glutamine + 4 ATP + 4 H2O <=> Adenosyl cobyrinate hexaamide + 4 L-Glutamate + 4 Orthophosphate + 4 ADP (R05225, EC 6.3.5.10). Catalysed by adenosylcobyric acid synthase: HWV07_14165.
(3) Adenosyl cobyrinate hexaamide => Adenosyl cobinamide. ATP + Adenosyl cobyrinate hexaamide + (R)-1-Aminopropan-2-ol <=> ADP + Orthophosphate + Adenosyl cobinamide (R07302, EC 6.3.1.10). Catalysed by adenosylcobinamide-phosphate synthase: cobD (HWV07_14475).
(4) Adenosyl cobinamide => Adenosyl cobinamide phosphate. Reaction R05221 or R06558. No gene is listed for this step.
  Alternative to steps 3-4: Adenosyl cobyrinate hexaamide => Adenosyl cobinamide phosphate. Adenosyl cobyrinate hexaamide + D-1-Aminopropan-2-ol O-phosphate + ATP <=> Adenosyl cobinamide phosphate + ADP + Orthophosphate (R06529, EC 6.3.1.10). Catalysed by adenosylcobinamide-phosphate synthase: cobD.
(5) Adenosyl cobinamide phosphate => Adenosine-GDP-cobinamide. Adenosyl cobinamide phosphate + GTP <=> Adenosine-GDP-cobinamide + Diphosphate (R05222, EC 2.7.7.62). Catalysed by adenosylcobinamide-phosphate guanylyltransferase: HWV07_14465.
(6) New starting compound: Dimethylbenzimidazole => N1-(5-Phospho-alpha-D-ribosyl)-5,6-dimethylbenzimidazole. Reaction R04148. No gene is listed for this step.
(7) N1-(5-Phospho-alpha-D-ribosyl)-5,6-dimethylbenzimidazole => alpha-Ribazole. Reaction R04594. No gene is listed for this step.
(8) Adenosine-GDP-cobinamide + alpha-Ribazole => Cobamide coenzyme. Cobamide coenzyme + GMP <=> Adenosine-GDP-cobinamide + alpha-Ribazole (R05223, EC 2.7.8.26). Catalysed by adenosylcobinamide-GDP ribazoletransferase: cobS (HWV07_14470).

Further reactions
  Cob(I)yrinate a,c diamide => Adenosyl cobyrinate a,c diamide. Cob(I)yrinate a,c diamide + ATP <=> Adenosyl cobyrinate a,c diamide + Triphosphate (R05220, EC 2.5.1.17). Catalysed by cob(I)alamin adenosyltransferase: HWV07_19105; cob(I)alamin adenosyltransferase: HWV07_14205.
  Uroporphyrinogen I => Coproporphyrinogen I. Uroporphyrinogen I <=> Coproporphyrinogen I + 4 CO2 (R04972, EC 4.1.1.37). Catalysed by uroporphyrinogen decarboxylase: hemE.
  Protoporphyrin => Magnesium protoporphyrin. ATP + Protoporphyrin + Magnesium cation + H2O <=> ADP + Orthophosphate + Magnesium protoporphyrin + 2 H+ (R03877, EC 6.6.1.1). Catalysed by magnesium chelatase subunit D: HWV07_12680.
  Fe2+ => Fe3+. Oxygen + 4 Fe2+ + 4 H+ <=> 4 Fe3+ + 2 H2O (R00078, EC 1.16.3.1). Catalysed by bacterioferritin: HWV07_16210.
  Heme => Heme O. Heme + H2O + trans,trans-Farnesyl diphosphate <=> Heme O + Diphosphate (R07411, EC 2.5.1.141). Catalysed by heme o synthase: HWV07_04950.
  Heme O => Heme A. Heme O + H2O + 2 Acceptor <=> Heme A + 2 Reduced acceptor (R07412, EC 1.17.99.9). Catalysed by heme a synthase: HWV07_17500.
  Adenosyl cobinamide => Adenosyl cobyrinate hexaamide. Adenosyl cobyrinate hexaamide + (R)-1-Aminopropan-2-ol <=> Adenosyl cobinamide + H2O (R05226, EC 3.5.1.90). Catalysed by adenosylcobinamide hydrolase: HWV07_14455.
  Cob(I)alamin => Cobamide coenzyme. ATP + Cob(I)alamin <=> Triphosphate + Cobamide coenzyme (R01492, EC 2.5.1.17). Catalysed by cob(I)alamin adenosyltransferase: HWV07_19105; cob(I)alamin adenosyltransferase: HWV07_14205.
  L-Threonine O-3-phosphate => D-1-Aminopropan-2-ol O-phosphate. L-Threonine O-3-phosphate <=> D-1-Aminopropan-2-ol O-phosphate + CO2 (R06530, EC 4.1.1.81). Catalysed by threonine-phosphate decarboxylase: HWV07_14460.
  Cobinamide => Adenosyl cobinamide. ATP + Cobinamide <=> Triphosphate + Adenosyl cobinamide (R07268, EC 2.5.1.17). Catalysed by cob(I)alamin adenosyltransferase: HWV07_19105; cob(I)alamin adenosyltransferase: HWV07_14205.

Modules complete in this genome
  Heme biosynthesis, archaea, siroheme => heme (M00847)
